A KEGG organism pathway
Organism: Dehalobacter sp. CF (Prokaryotes > Bacteria > Clostridia > Dehalobacter)
Derived from the reference map by orthology, which does not show that the pathway is active here.

Genes:
* DCF50_p2125: Ku domain protein [K10979]
* DCF50_p2126: ATP-dependent DNA ligase [K01971; EC 6.5.1.1]
* DCF50_p2127: ATP-dependent DNA ligase clustered with Ku protein, LigD [K01971; EC 6.5.1.1]

Name of this pathway: Non-homologous end-joining - Dehalobacter sp. CF
KEGG pathway dec03450
Class: Genetic Information Processing > Replication and repair
